# Nicotinate and nicotinamide metabolism - Saccharolobus sp. A20
KEGG pathway sula00760
Organism: Saccharolobus sp. A20 (Prokaryotes > Archaea > Thermoproteota > Saccharolobus)
The steps and any description are KEGG's general ones. This genome's genes are matched to them by orthology.
Class: Metabolism > Metabolism of cofactors and vitamins

## NAD biosynthesis, aspartate => quinolinate => NAD (module M00115, partly present)
Step 1: L-Aspartate => Iminoaspartate. L-Aspartate + Oxygen <=> Iminoaspartate + Hydrogen peroxide (R00481, EC 1.4.3.16). Catalysed by L-aspartate oxidase: BFU36_01440.
Step 2: Iminoaspartate => Quinolinate. Quinolinate + 2 H2O + Orthophosphate <=> Iminoaspartate + Glycerone phosphate (R04292, EC 2.5.1.72). Catalysed by quinolinate synthase: BFU36_01435.
Step 3: Quinolinate => Nicotinate D-ribonucleotide. Nicotinate D-ribonucleotide + Diphosphate + CO2 <=> Quinolinate + 5-Phospho-alpha-D-ribose 1-diphosphate (R03348, EC 2.4.2.19). Catalysed by nicotinate-nucleotide pyrophosphorylase (carboxylating): BFU36_01445.
Step 4: Nicotinate D-ribonucleotide <=> Deamino-NAD+. ATP + Nicotinate D-ribonucleotide <=> Diphosphate + Deamino-NAD+ (R03005, EC 2.7.7.1). Catalysed by nicotinamide-nucleotide adenylyltransferase: BFU36_04695.
Step 5: Deamino-NAD+ => NAD+. ATP + Deamino-NAD+ + Ammonia <=> AMP + Diphosphate + NAD+ (R00189, EC 6.3.1.5). Catalysed by NAD+ synthase: BFU36_10350.

## Further reactions
- Maleic acid <=> Fumarate (R01087, EC 5.2.1.1). Catalysed by maleate isomerase: BFU36_12570.
- (2R,3S)-2,3-Dimethylmalate <=> Propanoate + Pyruvate (R01355, EC 4.1.3.32). Catalysed by 2,3-dimethylmalate lyase: BFU36_12520.
- Nicotinate D-ribonucleotide <=> Nicotinate. Nicotinate D-ribonucleotide + Diphosphate + ADP + Orthophosphate <=> Nicotinate + 5-Phospho-alpha-D-ribose 1-diphosphate + ATP + H2O + H+ (R01724, EC 6.3.4.21). Catalysed by nicotinate phosphoribosyltransferase: BFU36_04060.
- Nicotinamide D-ribonucleotide <=> NAD+. ATP + Nicotinamide D-ribonucleotide <=> Diphosphate + NAD+ (R00137, EC 2.7.7.1). Catalysed by nicotinamide-nucleotide adenylyltransferase: BFU36_04695.
- NAD+ => NADP+. ATP + NAD+ <=> ADP + NADP+ (R00104, EC 2.7.1.23). Catalysed by NAD+ kinase: BFU36_09740.
- NAD+ => Nicotinamide. NAD+ + Histone N6-acetyl-L-lysine + H2O <=> Nicotinamide + Histone-L-lysine + O-Acetyl-ADP-ribose + H+ (R10633, EC 2.3.1.286). Catalysed by NAD-dependent protein deacetylase/lipoamidase: BFU36_08440.
- NAD+ => Nicotinamide. NAD+ + Protein N6-acetyl-L-lysine + H2O <=> Nicotinamide + Protein lysine + O-Acetyl-ADP-ribose + H+ (R10634, EC 2.3.1.286). Catalysed by NAD-dependent protein deacetylase/lipoamidase: BFU36_08440.
